Organism: Bergeyella cardium HPQL, genome GCF_009914665.1 (Bacteroidota); 2 of 7 orthologous groups of one pathway present.

- NrdD, Anaerobic ribonucleoside-triphosphate reductase (COG1328; EC 1.1.98.6): DBX24_RS05655 (WP_120489568.1, 591 aa)
  a ribonucleoside 5'-triphosphate + formate + H(+) = a 2'-deoxyribonucleoside 5'-triphosphate + CO2 + H2O
- ThyA, Thymidylate synthase (COG0207; EC 2.1.1.45): DBX24_RS00365 (WP_160223611.1, 264 aa)
  dUMP + (6R)-5,10-methylene-5,6,7,8-tetrahydrofolate = 7,8-dihydrofolate + dTMP
Not found in this genome: Dcd (COG0717), Dut (COG0756), Dut2 (COG4508), ThyX (COG1351), Tmk (COG0125)

Pathway or system: Thymidylate biosynthesis.
